Dimethylallyl diphosphate biosynthesis in Puccinia coronata f. sp. avenae

Class: Isoprenoid biosynthesis. Proteins placed by automatic annotation (unreviewed entries).

Sub-pathway: dimethylallyl diphosphate from isopentenyl diphosphate
Step 1 of 1: isopentenyl-diphosphate Delta-isomerase (EC 5.3.3.2). Genes: PCANC_25173 (A0A2N5RYT5), PCANC_11355 (A0A2N5VT21)
  isopentenyl diphosphate = dimethylallyl diphosphate [RHEA:23284]
